Riboflavin biosynthesis in Aestuariispira insulae

Class: Cofactor biosynthesis. Proteins placed by automatic annotation (unreviewed entries).

Sub-pathway: 2-hydroxy-3-oxobutyl phosphate from D-ribulose 5-phosphate
Step 1 of 1: 3,4-dihydroxy-2-butanone-4-phosphate synthase (EC 4.1.99.12). Genes: ribB (DFP90_10456, A0A3D9HMR6), ribB (DFP90_101162, A0A3D9HV29)
  D-ribulose 5-phosphate = (2S)-2-hydroxy-3-oxobutyl phosphate + formate + H(+) [RHEA:18457]

Sub-pathway: 5-amino-6-(D-ribitylamino)uracil from GTP
Step 1 of 4: GTP cyclohydrolase II (EC 3.5.4.25). Genes: DFP90_102378 (A0A3D9HS84)
  GTP + 4 H2O = 2,5-diamino-6-hydroxy-4-(5-phosphoribosylamino)-pyrimidine + formate + 2 phosphate + 3 H(+) [RHEA:23704]
Step 2 of 4: diaminohydroxyphosphoribosylaminopyrimidine deaminase (EC 3.5.4.26); 5-amino-6-(5-phosphoribosylamino)uracil reductase (EC 1.1.1.193). Genes: DFP90_101166 (A0A3D9HV52)
  2,5-diamino-6-hydroxy-4-(5-phosphoribosylamino)-pyrimidine + H2O + H(+) = 5-amino-6-(5-phospho-D-ribosylamino)uracil + NH4(+) [RHEA:21868]
  5-amino-6-(5-phospho-D-ribitylamino)uracil + NADP(+) = 5-amino-6-(5-phospho-D-ribosylamino)uracil + NADPH + H(+) [RHEA:17845]

Sub-pathway: riboflavin from 2-hydroxy-3-oxobutyl phosphate and 5-amino-6-(D-ribitylamino)uracil
Step 1 of 2: 6,7-dimethyl-8-ribityllumazine synthase (EC 2.5.1.78). Genes: ribH (DFP90_101161, A0A3D9HV33)
  (2S)-2-hydroxy-3-oxobutyl phosphate + 5-amino-6-(D-ribitylamino)uracil = 6,7-dimethyl-8-(1-D-ribityl)lumazine + phosphate + 2 H2O + H(+) [RHEA:26152]
